A KEGG organism pathway
Organism: Poseidonibacter lekithochrous (Prokaryotes > Bacteria > Campylobacterota > Poseidonibacter)
Genes are placed on KEGG's reference pathway by orthology. The organism may not use every step.

## Reaction sequence 1
1) Nitrate <=> Nitrite. Nitrite + Acceptor + H2O <=> Nitrate + Reduced acceptor (R00798, EC 1.7.99.-). Catalysed by nitrate reductase (cytochrome): napA (ALEK_0575), ALEK_1016; nitrate reductase (cytochrome), electron transfer subunit: ALEK_1017.
  Alternative to step 1: Nitrate => Nitrite. 2 Ferrocytochrome + Nitrate <=> 2 Ferricytochrome + Nitrite + H2O (R03071, EC 1.9.6.1). Catalysed by nitrate reductase (cytochrome): napA, ALEK_1016.
2) Nitrite => Nitric oxide. Nitric oxide + H2O + Ferricytochrome c <=> Nitrite + Ferrocytochrome c + H+ (R00783, EC 1.7.2.1). Catalysed by nitrite reductase (NO-forming) / hydroxylamine reductase: ALEK_0533. Alternatively: Nitric oxide + H2O + Oxidized azurin <=> Nitrite + Reduced azurin + H+ (R00785, EC 1.7.2.1). Catalysed by nitrite reductase (NO-forming) / hydroxylamine reductase: ALEK_0533.
3) Nitric oxide => Nitrous oxide. 2 Nitric oxide + 2 Ferrocytochrome c + 2 H+ <=> Nitrous oxide + 2 Ferricytochrome c + H2O (R00294, EC 1.7.2.5). Catalysed by nitric oxide reductase subunit B: ALEK_0535, ALEK_2255.
4) Nitrous oxide => Nitrogen. Nitrogen + 2 Ferricytochrome c + H2O <=> Nitrous oxide + 2 Ferrocytochrome c + 2 H+ (R02804, EC 1.7.2.4). Catalysed by nitrous-oxide reductase: nosZ (ALEK_2722).

## Reaction sequence 2
1) Nitrate => Nitrite. Nitrite + H2O + 2 Oxidized ferredoxin <=> Nitrate + 2 Reduced ferredoxin (R00791, EC 1.7.7.2). Catalysed by ferredoxin-nitrate reductase: narB (ALEK_3164). Alternatively: Reaction R00798 (napA, ALEK_1016, ALEK_1017), as in step 1 of reaction sequence 1.
2) Nitrite => Ammonia. Ammonia + 2 H2O + 6 Oxidized ferredoxin <=> Nitrite + 6 Reduced ferredoxin + 6 H+ (R00790, EC 1.7.7.1). Catalysed by ferredoxin-nitrite reductase: ALEK_3087, nirA (ALEK_3165). Alternatively: Ammonia + 3 NAD+ + 2 H2O <=> Nitrite + 3 NADH + 3 H+ (R00787, EC 1.7.1.4). Catalysed by nitrite reductase [NAD(P)H] small subunit: nirD (ALEK_3175); nitrite reductase [NAD(P)H] large subunit: nirB (ALEK_3174). Alternatively: Ammonia + 3 NADP+ + 2 H2O <=> Nitrite + 3 NADPH + 3 H+ (R00789, EC 1.7.1.4). Catalysed by nitrite reductase [NAD(P)H] small subunit: nirD; nitrite reductase [NAD(P)H] large subunit: nirB.

## Further reactions
  Ammonia => L-Glutamine. ATP + L-Glutamate + Ammonia <=> ADP + Orthophosphate + L-Glutamine (R00253, EC 6.3.1.2). Catalysed by glutamine synthetase: glnA (ALEK_2938).
  L-Glutamate <=> Ammonia. L-Glutamate + NAD+ + H2O <=> 2-Oxoglutarate + Ammonia + NADH + H+ (R00243, EC 1.4.1.2). Catalysed by glutamate dehydrogenase: gdh2 (ALEK_1180).
  L-Glutamate <=> Ammonia. L-Glutamate + NADP+ + H2O <=> 2-Oxoglutarate + Ammonia + NADPH + H+ (R00248, EC 1.4.1.13). Catalysed by glutamate synthase (NADPH) large chain: gltB (ALEK_2550); glutamate synthase (NADPH) small chain: ALEK_0027, gltD (ALEK_2549).
  L-Glutamine => L-Glutamate. 2 L-Glutamate + NADP+ <=> L-Glutamine + 2-Oxoglutarate + NADPH + H+ (R00114, EC 1.4.1.13). Catalysed by glutamate synthase (NADPH) large chain: gltB; glutamate synthase (NADPH) small chain: ALEK_0027, gltD.
  CO2 => HCO3-. HCO3- + H+ <=> CO2 + H2O (R10092, EC 4.2.1.1). Catalysed by carbonic anhydrase: canB1 (ALEK_0209), canB2 (ALEK_3078); carbonic anhydrase: cah (ALEK_2198); carbonic anhydrase: ALEK_1783.
  Hydroxylamine => Ammonia. Ammonia + NAD+ + H2O <=> Hydroxylamine + NADH + H+ (R00143, EC 1.7.99.1). Catalysed by nitrite reductase (NO-forming) / hydroxylamine reductase: ALEK_0533.
  2-Nitropropane => Nitrite. Ethylnitronate + Oxygen + Reduced FMN <=> Acetaldehyde + Nitrite + FMN + H2O (R00025, EC 1.13.12.16). Catalysed by nitronate monooxygenase: npd (ALEK_0950).

## Other genes on the map
  narK (ALEK_3162): MFS transporter, NNP family, nitrate/nitrite transporter [K02575]
  ALEK_3161: nitrate/nitrite transport system substrate-binding protein [K15576]
  ALEK_3160: nitrate/nitrite transport system permease protein [K15577]
  ALEK_3159: nitrate ABC transporter, ATP-binding protein [K15578; EC 7.3.2.4]

The pathway described above: Nitrogen metabolism - Poseidonibacter lekithochrous
KEGG pathway alk00910
Class: Metabolism > Energy metabolism

The biological process of the nitrogen cycle is a complex interplay among different microorganisms catalyzing different reactions, where nitrogen is found in various oxidation states ranging from +5 in nitrate to -3 in ammonia. The core nitrogen cycle involves four reduction pathways and two oxidation pathways. Nitrogen fixation is the process of reducing atmospheric molecular nitrogen to ammonia, a biologically useful reduced form incorporated into amino acids and other vital compounds. The ability of fixing atmospheric nitrogen by the nitrogenase enzyme complex is present in restricted prokaryotes (diazotrophs). The other reduction pathways are assimilatory nitrate reduction and dissimilatory nitrate reduction both for conversion to ammonia, and denitrification. Denitrification is a respiration in which nitrate or nitrite is reduced as a terminal electron acceptor under low oxygen or anoxic conditions, producing gaseous nitrogen compounds (N2, NO and N2O) to the atmosphere. The two oxidation pathways are nitrification and anaerobic ammonium oxidation (anammox). Nitrification is the oxidation of ammonia (NH3) with oxygen into nitrite followed by the oxidation of nitrite into nitrate. The first step is performed by ammonia-oxidizing microorganisms (e.g., Nitrosomonas and Nitrosococcus) and the second step by nitrite-oxidizing microorganisms (e.g., Nitrobacter). Anammox is a biochemical process of oxidizing ammonium (NH4+) into dinitrogen gas (N2) using nitrite as an electron acceptor. It occurs in the anammoxosome, a membrane bound compartment inside the cytoplasm, of anammox bacteria (e.g., Planctomycetes).

## Modules complete in this genome
  Denitrification, nitrate => nitrogen (M00529)
  Assimilatory nitrate reduction, nitrate => ammonia (M00531)
